Organism: Candidatus Nanopelagicus limnae. Proteins placed by automatic annotation (unreviewed entries).

Member: phosphatidylglycerol--prolipoprotein diacylglyceryl transferase (EC 2.5.1.145). Genes: lgt (B1s21122_03710, A0A249JY51)
  L-cysteinyl-[prolipoprotein] + a 1,2-diacyl-sn-glycero-3-phospho-(1'-sn-glycerol) = an S-1,2-diacyl-sn-glyceryl-L-cysteinyl-[prolipoprotein] + sn-glycerol 1-phosphate + H(+) [RHEA:56712]

Pathway: lipoprotein biosynthesis (diacylglyceryl transfer) (protein modification) in Candidatus Nanopelagicus limnae.
